Urea degradation in Citrus unshiu

Class: Nitrogen metabolism. Proteins placed by automatic annotation (unreviewed entries).

Sub-pathway: CO(2) and NH(3) from urea (urease route)
Step 1 of 1: urease (EC 3.5.1.5). Genes: CUMW_079300 (A0A2H5NVA4)
  urea + 2 H2O + H(+) = hydrogencarbonate + 2 NH4(+) [RHEA:20557]
